Pentose and glucuronate interconversions - Paenibacillus spongiae
KEGG pathway pspn00040
Organism: Paenibacillus spongiae (Prokaryotes > Bacteria > Bacilli > Paenibacillus)
Genes are placed on KEGG's reference pathway by orthology. The organism may not use every step.
Class: Metabolism > Carbohydrate metabolism

## Galacturonate degradation, bacteria, galacturonate => pyruvate + glyceraldehyde-3P (module M00631, complete in this genome)
(1) D-Galacturonate <=> D-Tagaturonate (R01983, EC 5.3.1.12). Catalysed by glucuronate isomerase: uxaC (L1F29_29915).
(2) D-Tagaturonate => D-Altronate. D-Altronate + NAD+ <=> D-Tagaturonate + NADH + H+ (R02555, EC 1.1.1.58). Catalysed by tagaturonate reductase: L1F29_24145.
(3) D-Altronate => 2-Dehydro-3-deoxy-D-gluconate. D-Altronate <=> 2-Dehydro-3-deoxy-D-gluconate + H2O (R01540, EC 4.2.1.7). Catalysed by altronate dehydratase small subunit: L1F29_22645; altronate dehydratase large subunit: L1F29_22640.
(4) 2-Dehydro-3-deoxy-D-gluconate <=> 2-Dehydro-3-deoxy-6-phospho-D-gluconate. ATP + 2-Dehydro-3-deoxy-D-gluconate <=> ADP + 2-Dehydro-3-deoxy-6-phospho-D-gluconate (R01541, EC 2.7.1.45). Catalysed by 2-dehydro-3-deoxygluconokinase: L1F29_08840, L1F29_26735.
(5) 2-Dehydro-3-deoxy-6-phospho-D-gluconate <=> Pyruvate + D-Glyceraldehyde 3-phosphate. 2-Dehydro-3-deoxy-6-phospho-D-gluconate <=> D-Glyceraldehyde 3-phosphate + Pyruvate (R05605, EC 4.1.2.14). Catalysed by 2-dehydro-3-deoxyphosphogluconate aldolase / (4S)-4-hydroxy-2-oxoglutarate aldolase: L1F29_25850.

## Further reactions
- UDP-glucose <=> UDP-glucuronate. UDP-glucose + H2O + 2 NAD+ <=> UDP-glucuronate + 2 NADH + 2 H+ (R00286, EC 1.1.1.22). Catalysed by UDPglucose 6-dehydrogenase: L1F29_07280, L1F29_20865, L1F29_24725, L1F29_27380.
- Xylitol <=> D-Xylulose. Xylitol + NAD+ <=> D-Xylulose + NADH + H+ (R01896, EC 1.1.1.14). Catalysed by L-iditol 2-dehydrogenase: L1F29_21080, L1F29_29660.
- D-Xylulose <=> D-Xylulose 5-phosphate. ATP + D-Xylulose <=> ADP + D-Xylulose 5-phosphate (R01639, EC 2.7.1.17). Catalysed by xylulokinase: xylB (L1F29_25940), xylB (L1F29_27630).
- D-Glucose 1-phosphate => UDP-glucose. UTP + D-Glucose 1-phosphate <=> Diphosphate + UDP-glucose (R00289, EC 2.7.7.9). Catalysed by UTP--glucose-1-phosphate uridylyltransferase: galU (L1F29_03105), galU (L1F29_07225), galU (L1F29_20870), galU (L1F29_27435).
- D-Glucuronate <=> D-Fructuronate (R01482, EC 5.3.1.12). Catalysed by glucuronate isomerase: uxaC.
- D-Mannonate <=> 2-Dehydro-3-deoxy-D-gluconate. D-Mannonate <=> 2-Dehydro-3-deoxy-D-gluconate + H2O (R05606, EC 4.2.1.8). Catalysed by mannonate dehydratase: uxuA (L1F29_05620); mannonate dehydratase: L1F29_26640, L1F29_30775.
- L-Gulonate <=> D-Fructuronate. L-Gulonate + NAD+ <=> D-Fructuronate + NADH + H+ (R10848, EC 1.1.1.380). Catalysed by L-gulonate 5-dehydrogenase: L1F29_29725.
- L-Xylulose <=> L-Xylulose 1-phosphate. ATP + L-Xylulose <=> ADP + L-Xylulose 1-phosphate (R01902, EC 2.7.1.5). Catalysed by rhamnulokinase: L1F29_21415.
- D-Xylose => D-Xylonolactone. D-Xylose + NAD+ <=> D-Xylonolactone + NADH + H+ (R01429, EC 1.1.1.121, 1.1.1.175). Catalysed by D-xylose 1-dehydrogenase (NADP+, D-xylono-1,5-lactone-forming): L1F29_24225.
- D-Xylonate <=> 2-Dehydro-3-deoxy-D-xylonate. D-Xylonate <=> 2-Dehydro-3-deoxy-D-xylonate + H2O (R02429, EC 4.2.1.82). Catalysed by xylonate dehydratase: L1F29_06940.
- D-Xylose => D-Xylonolactone. D-Xylose + NADP+ <=> D-Xylonolactone + NADPH + H+ (R01430, EC 1.1.1.179). Catalysed by D-xylose 1-dehydrogenase (NADP+, D-xylono-1,5-lactone-forming): L1F29_24225.
- D-Xylose <=> D-Xylulose (R01432, EC 5.3.1.5). Catalysed by xylose isomerase: L1F29_20150, xylA (L1F29_25945).
- D-Xylulose <=> D-Lyxose (R01898, EC 5.3.1.15). Catalysed by D-lyxose ketol-isomerase: L1F29_04505.
- Xylitol => D-Xylose. Xylitol + Oxygen <=> D-Xylose + Hydrogen peroxide (R07152, EC 1.1.3.41). Catalysed by alditol oxidase: L1F29_23665.
- 5-Dehydro-4-deoxy-D-glucuronate <=> (4S)-4,6-Dihydroxy-2,5-dioxohexanoate (R04383, EC 5.3.1.17). Catalysed by 4-deoxy-L-threo-5-hexosulose-uronate ketol-isomerase: kduI (L1F29_24295).
- 4-Deoxy-L-threo-hex-4-enopyranuronate <=> 5-Dehydro-4-deoxy-D-glucuronate (R13196, EC 4.2.99.25). Catalysed by unsaturated pyranuronate lyase: L1F29_29655.
- 2-Dehydro-3-deoxy-D-gluconate <=> (4S)-4,6-Dihydroxy-2,5-dioxohexanoate. 2-Dehydro-3-deoxy-D-gluconate + NAD+ <=> (4S)-4,6-Dihydroxy-2,5-dioxohexanoate + NADH + H+ (R01542, EC 1.1.1.127). Catalysed by 2-dehydro-3-deoxy-D-gluconate 5-dehydrogenase: kduD (L1F29_24285).
- D-Ribulose 5-phosphate <=> D-Xylulose 5-phosphate (R01529, EC 5.1.3.1). Catalysed by ribulose-phosphate 3-epimerase: rpe (L1F29_20480).
- D-Ribitol 5-phosphate <=> D-Ribulose 5-phosphate. D-Ribitol 5-phosphate + NADP+ <=> D-Ribulose 5-phosphate + NADPH + H+ (R01525, EC 1.1.1.405). Catalysed by ribitol-5-phosphate 2-dehydrogenase (NADP+): L1F29_33665.
- D-Arabinose <=> D-Ribulose (R01577, EC 5.3.1.3). Catalysed by L-fucose/D-arabinose isomerase: L1F29_22815.
- D-Ribulose <=> D-Ribulose 5-phosphate. ATP + D-Ribulose <=> ADP + D-Ribulose 5-phosphate (R01526, EC 2.7.1.16). Catalysed by L-ribulokinase: L1F29_03120.
- L-Arabinose <=> L-Ribulose (R01761, EC 5.3.1.4). Catalysed by L-arabinose isomerase: araA (L1F29_22850).
- L-Ribulose <=> L-Ribulose 5-phosphate. ATP + L-Ribulose <=> ADP + L-Ribulose 5-phosphate (R02439, EC 2.7.1.16). Catalysed by L-ribulokinase: L1F29_03120.
- L-Ribulose 5-phosphate <=> L-Xylulose 5-phosphate (R03244, EC 5.1.3.22). Catalysed by L-ribulose-5-phosphate 3-epimerase: L1F29_04275.
- L-Ribulose 5-phosphate <=> D-Xylulose 5-phosphate (R05850, EC 5.1.3.4). Catalysed by L-ribulose-5-phosphate 4-epimerase: araD (L1F29_03115).

## Modules complete in this genome
- Galacturonate degradation, bacteria, galacturonate => pyruvate + glyceraldehyde-3P (M00631)
